MapMan bin: RNA biosynthesis > RNA polymerase II-dependent transcription > transcription termination > R-loop removal > ribonuclease (RNH1)
Species: Phyllostachys edulis
Database: MapMan bin assignment (PLAZA 5.0)
Identifier: 15.3.6.2.2
Parent bin: RNA biosynthesis > RNA polymerase II-dependent transcription > transcription termination > R-loop removal

Genes assigned to this bin (3):
- PH02Gene18273
- PH02Gene43136
- PH02Gene48564
